Selenocysteinyl-tRNA(Sec) biosynthesis in Marinihelvus fidelis

Class: Aminoacyl-tRNA biosynthesis. Proteins placed by automatic annotation (unreviewed entries).

Sub-pathway: L-seryl-tRNA(Sec) from L-serine and tRNA(Sec)
Step 1 of 1: serine--tRNA ligase (EC 6.1.1.11). Genes: serS (F3N42_07075, A0A5N0TAG3)
  tRNA(Ser) + L-serine + ATP = L-seryl-tRNA(Ser) + AMP + diphosphate + H(+) [RHEA:12292]
  tRNA(Sec) + L-serine + ATP = L-seryl-tRNA(Sec) + AMP + diphosphate + H(+) [RHEA:42580]
